Photosynthesis > photophosphorylation > linear electron flow > ferredoxin electron carrier activities > NADP-reduction-targeted ferredoxin (Fd)
Zea mays, MapMan bin assignment (PLAZA 5.0)

Identifier: 1.1.5.1.1
Parent bin: Photosynthesis > photophosphorylation > linear electron flow > ferredoxin electron carrier activities

Genes assigned to this bin (8):
- LOC100382495 (putative ferredoxin-4 chloroplastic)
- LOC103653165 (ferredoxin)
- LOC541619 (ferredoxin 2)
- LOC100191704 (Ferredoxin-3 chloroplastic)
- LOC542276 (ferredoxin 3)
- Zm00001eb260150
- LOC100283643 (ferredoxin-3)
- LOC100281226 (ferredoxin-6)
